Organism: Lonicera japonica
Source: MapMan bin assignment (PLAZA 5.0)

Genes assigned to this bin (15):
Lj9C481T7, Lj6A831G20, Lj9C481T9, Lj4A653G10, Lj6C831T0, Lj1A672T41, Lj1A673T42, Lj1A670G40, Lj1A673T41, Lj9A700T93, Lj1C672T0, Lj3C1073T4, Lj1C674T11, Lj1A674T84, Lj9A481T49

MapMan bin: Lipid metabolism > lipid droplet-associated activities > dehydrogenase (STEROLEOSIN/SLO/HSD)
Identifier: 5.9.4
Parent bin: Lipid metabolism > lipid droplet-associated activities
